Isopentenyl diphosphate biosynthesis via DXP pathway in Geodermatophilus siccatus

Class: Isoprenoid biosynthesis. Proteins placed by automatic annotation (unreviewed entries).

Sub-pathway: isopentenyl diphosphate from 1-deoxy-D-xylulose 5-phosphate
Step 1 of 6: 1-deoxy-D-xylulose-5-phosphate reductoisomerase (EC 1.1.1.267). Genes: dxr (SAMN05660642_00028, A0A1G9KIC8)
  2-C-methyl-D-erythritol 4-phosphate + NADP(+) = 1-deoxy-D-xylulose 5-phosphate + NADPH + H(+) [RHEA:13717]
Step 2 of 6: 2-C-methyl-D-erythritol 4-phosphate cytidylyltransferase (EC 2.7.7.60). Genes: ispD (SAMN05660642_02550, A0A1G9TKP6)
  2-C-methyl-D-erythritol 4-phosphate + CTP + H(+) = 4-CDP-2-C-methyl-D-erythritol + diphosphate [RHEA:13429]
Step 3 of 6: 4-(cytidine 5'-diphospho)-2-C-methyl-D-erythritol kinase (EC 2.7.1.148). Genes: ispE (SAMN05660642_04589, A0A1H0AIM9)
  4-CDP-2-C-methyl-D-erythritol + ATP = 4-CDP-2-C-methyl-D-erythritol 2-phosphate + ADP + H(+) [RHEA:18437]
Step 4 of 6: 2-C-methyl-D-erythritol 2,4-cyclodiphosphate synthase (EC 4.6.1.12). Genes: ispF (SAMN05660642_02549, A0A1G9TL35)
  4-CDP-2-C-methyl-D-erythritol 2-phosphate = 2-C-methyl-D-erythritol 2,4-cyclic diphosphate + CMP [RHEA:23864]
Step 5 of 6: (E)-4-hydroxy-3-methylbut-2-enyl-diphosphate synthase (flavodoxin) (EC 1.17.7.3). Genes: ispG (SAMN05660642_00026, A0A1G9KI72)
  (2E)-4-hydroxy-3-methylbut-2-enyl diphosphate + oxidized [flavodoxin] + H2O + 2 H(+) = 2-C-methyl-D-erythritol 2,4-cyclic diphosphate + reduced [flavodoxin] [RHEA:43604]
Step 6 of 6: 4-hydroxy-3-methylbut-2-enyl diphosphate reductase (EC 1.17.7.4). Genes: ispH (SAMN05660642_04416, A0A1G9ZV28)
  dimethylallyl diphosphate + 2 oxidized [2Fe-2S]-[ferredoxin] + H2O = (2E)-4-hydroxy-3-methylbut-2-enyl diphosphate + 2 reduced [2Fe-2S]-[ferredoxin] + 2 H(+) [RHEA:24825]
  isopentenyl diphosphate + 2 oxidized [2Fe-2S]-[ferredoxin] + H2O = (2E)-4-hydroxy-3-methylbut-2-enyl diphosphate + 2 reduced [2Fe-2S]-[ferredoxin] + 2 H(+) [RHEA:24488]
